3-deoxy-D-manno-octulosonate biosynthesis in Methylobacterium haplocladii

Class: Carbohydrate biosynthesis. Proteins placed by automatic annotation (unreviewed entries).

Sub-pathway: 3-deoxy-D-manno-octulosonate from D-ribulose 5-phosphate
Step 2 of 3: 3-deoxy-8-phosphooctulonate synthase (EC 2.5.1.55). Genes: kdsA (MHA02_34430, A0A512ITR3)
  D-arabinose 5-phosphate + phosphoenolpyruvate + H2O = 3-deoxy-alpha-D-manno-2-octulosonate-8-phosphate + phosphate [RHEA:14053]
